Arginine biosynthesis - Arthrobacter citreus
KEGG pathway acit00220
Organism: Arthrobacter citreus (Prokaryotes > Bacteria > Actinomycetota > Arthrobacter)
Projected from a reference pathway through KEGG orthologs, so not all of it need apply to this organism.
Class: Metabolism > Amino acid metabolism

Ornithine biosynthesis, glutamate => ornithine (module M00028, complete in this genome):
1) L-Glutamate => N-Acetyl-L-glutamate. Acetyl-CoA + L-Glutamate <=> CoA + N-Acetyl-L-glutamate (R00259, EC 2.3.1.1). Catalysed by glutamate N-acetyltransferase / amino-acid N-acetyltransferase: argJ (HPK19_06780).
2) N-Acetyl-L-glutamate => N-Acetyl-L-glutamate 5-phosphate. ATP + N-Acetyl-L-glutamate <=> ADP + N-Acetyl-L-glutamate 5-phosphate (R02649, EC 2.7.2.8). Catalysed by acetylglutamate kinase: argB (HPK19_06775).
3) N-Acetyl-L-glutamate 5-phosphate => N-Acetyl-L-glutamate 5-semialdehyde. N-Acetyl-L-glutamate 5-semialdehyde + Orthophosphate + NADP+ <=> N-Acetyl-L-glutamate 5-phosphate + NADPH + H+ (R03443, EC 1.2.1.38). Catalysed by N-acetyl-gamma-glutamyl-phosphate reductase: HPK19_06785.
4) N-Acetyl-L-glutamate 5-semialdehyde => N-Acetylornithine. N-Acetylornithine + 2-Oxoglutarate <=> N-Acetyl-L-glutamate 5-semialdehyde + L-Glutamate (R02283, EC 2.6.1.11). Catalysed by acetylornithine/N-succinyldiaminopimelate aminotransferase: HPK19_06770.
5) N-Acetylornithine => L-Ornithine. N-Acetylornithine + H2O <=> Acetate + L-Ornithine (R00669, EC 3.5.1.16). Catalysed by acetylornithine deacetylase: HPK19_02050, HPK19_20020. Alternatively: N-Acetylornithine + L-Glutamate <=> L-Ornithine + N-Acetyl-L-glutamate (R02282, EC 2.3.1.35). Catalysed by glutamate N-acetyltransferase / amino-acid N-acetyltransferase: argJ.

Arginine biosynthesis, ornithine => arginine (module M00844, complete in this genome):
1) Carbamoyl phosphate + L-Ornithine => L-Citrulline. Carbamoyl phosphate + L-Ornithine <=> Orthophosphate + L-Citrulline (R01398, EC 2.1.3.3). Catalysed by ornithine carbamoyltransferase: argF (HPK19_12580).
2) L-Citrulline + L-Aspartate => N-(L-Arginino)succinate. ATP + L-Citrulline + L-Aspartate <=> AMP + Diphosphate + N-(L-Arginino)succinate (R01954, EC 6.3.4.5). Catalysed by argininosuccinate synthase: HPK19_12575.
3) N-(L-Arginino)succinate => L-Arginine + Fumarate. N-(L-Arginino)succinate <=> Fumarate + L-Arginine (R01086, EC 4.3.2.1). Catalysed by argininosuccinate lyase: argH (HPK19_12570).

Ornithine-ammonia cycle (module M00978, partly present):
1) Ammonia => L-Glutamine. ATP + L-Glutamate + Ammonia <=> ADP + Orthophosphate + L-Glutamine (R00253, EC 6.3.1.2). Catalysed by glutamine synthetase: glnA (HPK19_08150), HPK19_08155, HPK19_24720.
2) L-Glutamine => Carbamoyl phosphate. 2 ATP + L-Glutamine + HCO3- + H2O <=> 2 ADP + Orthophosphate + L-Glutamate + Carbamoyl phosphate (R00575, EC 6.3.5.5). Catalysed by carbamoyl-phosphate synthase large subunit: carB (HPK19_09890); carbamoyl-phosphate synthase small subunit: carA (HPK19_09895).
3) Carbamoyl phosphate => L-Citrulline. Reaction R01398 (argF), as in step 1 of module M00844.
4) L-Citrulline => N-(L-Arginino)succinate. Reaction R01954 (HPK19_12575), as in step 2 of module M00844.
5) N-(L-Arginino)succinate => L-Arginine. Reaction R01086 (argH), as in step 3 of module M00844.
6) L-Arginine => CO2 + Ammonia. Reaction R13308. No gene is listed for this step.

Further reactions:
* N-Acetyl-L-citrulline => L-Citrulline. N-Acetyl-L-citrulline + H2O <=> Acetate + L-Citrulline (R09107, EC 3.5.1.16). Catalysed by acetylornithine deacetylase: HPK19_02050, HPK19_20020.
* L-Arginine => L-Ornithine + Urea. L-Arginine + H2O <=> L-Ornithine + Urea (R00551, EC 3.5.3.1). Catalysed by arginase: rocF (HPK19_18865).
* L-Glutamate <=> Ammonia. L-Glutamate + NAD+ + H2O <=> 2-Oxoglutarate + Ammonia + NADH + H+ (R00243, EC 1.4.1.2, 1.4.1.3). Catalysed by glutamate dehydrogenase: HPK19_02825, HPK19_20080, HPK19_20415; glutamate dehydrogenase (NAD(P)+): HPK19_11390.
* Ammonia <=> Carbamoyl phosphate. ATP + Ammonia + HCO3- <=> ADP + Carbamoyl phosphate + H2O (R00150, EC 2.7.2.2). Catalysed by carbamate kinase: arcC (HPK19_14695).
* L-Glutamate <=> Ammonia. L-Glutamate + NADP+ + H2O <=> 2-Oxoglutarate + Ammonia + NADPH + H+ (R00248, EC 1.4.1.3). Catalysed by glutamate dehydrogenase (NAD(P)+): HPK19_11390.
* L-Arginine <=> L-Citrulline. 2 L-Arginine + 3 Reduced flavodoxin + 4 Oxygen <=> 2 L-Citrulline + 2 Nitric oxide + 3 Oxidized flavodoxin + 4 H2O (R11711, EC 1.14.14.47). Catalysed by nitric-oxide synthase, bacterial: HPK19_22905.
* L-Glutamine => Ammonia. L-Glutamine + H2O <=> L-Glutamate + Ammonia (R00256, EC 3.5.1.2, 6.3.5.5). Catalysed by glutaminase: glsA (HPK19_21460); carbamoyl-phosphate synthase large subunit: carB; carbamoyl-phosphate synthase small subunit: carA; phosphoribosylformylglycinamidine synthase subunit PurQ / glutaminase: purQ (HPK19_19755).
* 2-Oxoglutarate => L-Glutamate. L-Aspartate + 2-Oxoglutarate <=> Oxaloacetate + L-Glutamate (R00355, EC 2.6.1.1). Catalysed by aspartate aminotransferase: HPK19_03050.

Modules complete in this genome:
* Ornithine biosynthesis, glutamate => ornithine (M00028)
* Arginine biosynthesis, ornithine => arginine (M00844)
